Organism: Obesumbacterium proteus DSM 2777, genome GCF_001586165.1 (Gammaproteobacteria); 1 of 6 orthologous groups of one pathway present.

- LydA, LydA family holin, phage or type X secretion system component (COG6081): DSM2777_RS20120 (WP_004090831.1, 106 aa)
Not found in this genome: ChiW (COG6077), ChiX (COG6078), ChiY (COG6079), ChiZ (COG6080), ZliS (COG3926)

Pathway or system: Type X secretion system.
